Organism: Amborella trichopoda
Source: MapMan bin assignment (PLAZA 5.0)

Genes assigned to this bin (2):
- ATR0691G195
- ATR0827G109

MapMan bin: Protein biosynthesis > ribosome biogenesis > rRNA biosynthesis > ITS1 rRNA removal > pre-rRNA cleavage factor (SLX9)
Identifier: 17.1.1.8.2
Parent bin: Protein biosynthesis > ribosome biogenesis > rRNA biosynthesis > ITS1 rRNA removal
